Clusters of the STRING functional association network
Organism: Streptomyces tsukubensis
Each line gives the genes, then the name.

OON73450.1, OON73451.1, OON73452.1, OON73453.1, OON71706.1, OON71709.1 -> Mixed, incl. Lanthionine synthetase C-like, and Thioesterase type II, NRPS/PKS/S-FAS
OON81630.1, OON81632.1, OON81633.1, OON81634.1, OON81915.1, OON81635.1, OON81636.1, OON81637.1, OON81638.1, OON81648.1, OON81649.1, OON81651.1, alc, OON81881.1, hutH, OON80790.1, OON80540.1, OON80652.1, OON80653.1, OON80654.1, OON80655.1, OON80656.1, OON80657.1, OON80057.1, OON80131.1, OON80132.1, OON80133.1, OON80134.1, OON80135.1, OON79158.1, OON74357.1, OON74391.1, OON73866.1, OON73895.1, OON73872.1, hutI, OON72998.1, OON72999.1, hutU, OON73001.1, OON73002.1, OON73004.1, OON73005.1, OON73006.1, OON72626.1, OON72627.1, OON72628.1, OON72192.1, OON72193.1, OON72194.1, B1H18_32360, OON71798.1, OON71799.1, OON71807.1, OON71465.1 -> Mixed, incl. Purine nucleobase metabolic process, and Formate metabolic process
OON81630.1, OON81632.1, OON81633.1, OON81634.1, OON81915.1, OON81635.1, OON81636.1, OON81637.1, OON81638.1, OON81648.1, OON81651.1, alc, OON81881.1, OON80653.1, OON80654.1, OON80655.1, OON80657.1, OON80132.1, OON80133.1, OON80134.1, OON80135.1, OON74357.1, OON74391.1, OON72626.1, OON72627.1, OON72628.1, OON72192.1, OON72193.1, OON72194.1, B1H18_32360 -> Mixed, incl. Purine nucleobase metabolic process, and [2Fe-2S]-binding
OON81648.1, OON80653.1, OON80654.1, OON80655.1, OON80657.1, OON80132.1, OON80133.1, OON80134.1, OON80135.1, OON72626.1, OON72627.1, OON72628.1, OON72192.1, OON72193.1, OON72194.1 -> Mixed, incl. [2Fe-2S]-binding, and Aldehyde oxidase/xanthine dehydrogenase
OON81648.1, OON80653.1, OON80654.1, OON80655.1, OON80657.1 -> Mixed, incl. XdhC- CoxI, and CO dehydrogenase flavoprotein, C-terminal
OON80132.1, OON80133.1, OON80134.1, OON80135.1, OON72626.1, OON72627.1, OON72628.1 -> Mixed, incl. [2Fe-2S]-binding, and Aldehyde oxidase/xanthine dehydrogenase
OON81630.1, OON81632.1, OON81633.1, OON81634.1, OON81915.1, OON81635.1, OON81636.1, OON81637.1, OON81651.1, alc, OON74357.1, OON74391.1, B1H18_32360 -> Mixed, incl. Allantoin metabolic process, and Purine metabolism
OON81635.1, OON81636.1, OON81637.1, OON81651.1, alc, OON74391.1 -> Allantoin metabolic process, and Purine metabolism
OON82773.1, OON82871.1, OON82121.1, OON81590.1, OON81631.1, OON81251.1, OON81252.1, OON78740.1, OON78741.1, OON78452.1, OON78453.1, OON74948.1, OON73449.1, OON72643.1, OON72200.1, OON72186.1, OON71769.1, OON71238.1 -> Mixed, incl. Catalase activity, and DJ-1/PfpI
hutH, OON80790.1, OON80540.1, OON80057.1, OON79158.1, OON73866.1, OON73895.1, OON73872.1, hutI, OON72998.1, OON72999.1, hutU, OON73001.1, OON73002.1, OON73004.1, OON73005.1, OON73006.1, OON71798.1, OON71799.1, OON71807.1, OON71465.1 -> Mixed, incl. Formate metabolic process, and Nitrotoluene degradation
hutH, OON80540.1, OON80057.1, OON73866.1, OON73895.1, hutI, OON72998.1, OON72999.1, hutU, OON73001.1, OON73002.1, OON73004.1, OON73005.1, OON73006.1, OON71465.1 -> Mixed, incl. Formate metabolic process, and Helix-turn-helix protein RpiR
OON82773.1, OON82871.1, OON81590.1, OON81631.1, OON81251.1, OON81252.1, OON78452.1, OON78453.1, OON72643.1, OON72200.1, OON71238.1 -> Mixed, incl. Catalase activity, and Lactate oxidation
hutH, OON80540.1, OON73895.1, hutI, OON72998.1, OON72999.1, hutU, OON73001.1, OON73002.1, OON71465.1 -> Formate metabolic process, and Response to cold
hutH, OON80540.1, OON73895.1, hutI, hutU -> Histidine metabolism, and Aromatic amino acid lyase
OON82871.1, OON81590.1, OON81631.1, OON72643.1, OON72200.1 -> Catalase, clade 3, and Lactate oxidation
OON80790.1, OON79158.1, OON73872.1, OON71798.1, OON71799.1, OON71807.1 -> Nitrotoluene degradation, and Tyrosinase activity
OON82717.1, OON83019.1, ureC, OON82719.1, ureG, OON82174.1, OON81311.1, OON81312.1, OON80633.1, crcB, crcB-2, OON80636.1, ureD, ureG-2, ureF, ureC-2, ureA, OON77323.1, B1H18_22500, OON75627.1, crcB-3, crcB-4, OON71469.1, OON71470.1, OON71472.1, ureC-3, ureF-2, ureG-3, ureD-2 -> Nickel cation binding, and Fluoride transmembrane transport
OON82717.1, OON83019.1, ureC, OON82719.1, ureG, OON82174.1, OON81311.1, OON81312.1, ureD, ureG-2, ureF, ureC-2, ureA, OON77323.1, OON71469.1, OON71470.1, OON71472.1, ureC-3, ureF-2, ureG-3, ureD-2 -> Nickel cation binding, and Urease complex
OON82717.1, OON83019.1, ureC, OON82719.1, ureG, ureD, ureG-2, ureF, ureC-2, ureA, OON71470.1, OON71472.1, ureC-3, ureF-2, ureG-3, ureD-2 -> Nickel cation binding
OON82717.1, OON83019.1, ureC, OON82719.1, ureG, ureD, ureG-2, ureF, ureC-2, ureA -> Nickel cation binding
OON82717.1, OON83019.1, ureC, ureC-2, ureA -> Urease activity
OON71470.1, OON71472.1, ureC-3, ureF-2, ureG-3, ureD-2 -> Nickel cation binding
OON80633.1, crcB, crcB-2, OON80636.1, crcB-3, crcB-4 -> Fluoride transmembrane transport, and D-arabinono-1,4-lactone oxidase activity
OON82881.1, OON82882.1, OON82883.1, OON82888.1, OON82889.1, B1H18_04855, OON82349.1, OON82350.1, OON82351.1, OON82387.1, OON81650.1, OON80959.1, OON80581.1, OON80582.1, B1H18_12660, OON80031.1, OON79730.1, B1H18_13540, OON79603.1, OON79654.1, OON79714.1, OON79717.1, OON79243.1, OON78384.1, OON77992.1, B1H18_20150, OON76708.1, OON76709.1, OON76710.1, OON76711.1, pepE, OON76481.1, OON76436.1, OON75130.1, OON72630.1, OON72631.1, OON72635.1, OON72636.1, OON72637.1, OON72640.1, OON72536.1, OON72555.1, OON72181.1, OON71924.1, OON71925.1, OON71926.1, OON71927.1, OON71928.1, OON71806.1, OON71600.1, OON71622.1, pxpA, OON71602.1, OON71603.1, OON71604.1, OON71623.1 -> Mixed, incl. Transcription regulator IclR, N-terminal, and PucR C-terminal helix-turn-helix domain
OON82888.1, OON82889.1, B1H18_04855, OON82349.1, OON82350.1, OON82351.1, OON82387.1, OON81650.1, OON80959.1, OON80581.1, OON80582.1, B1H18_12660, OON80031.1, OON79730.1, B1H18_13540, OON79603.1, OON79654.1, OON79714.1, OON79717.1, OON79243.1, OON78384.1, OON77992.1, B1H18_20150, OON76708.1, OON76709.1, OON76710.1, OON76711.1, pepE, OON76481.1, OON76436.1, OON75130.1, OON72630.1, OON72631.1, OON72536.1, OON72555.1, OON72181.1, OON71806.1, OON71600.1, OON71622.1, pxpA, OON71602.1, OON71603.1, OON71604.1, OON71623.1 -> Mixed, incl. Transcription regulator IclR, N-terminal, and PucR C-terminal helix-turn-helix domain
OON81650.1, OON80959.1, B1H18_12660, OON80031.1, OON79243.1, OON77992.1, B1H18_20150, OON76708.1, OON76709.1, OON76710.1, OON76711.1, pepE, OON72630.1, OON72631.1, OON72181.1, OON71600.1, OON71622.1, pxpA, OON71602.1, OON71603.1, OON71604.1, OON71623.1 -> Mixed, incl. Transcription regulator IclR, N-terminal, and Oxoprolinase family
OON81650.1, OON80959.1, OON79243.1, OON77992.1, B1H18_20150, OON76711.1, OON72630.1, OON72631.1, OON72181.1, OON71600.1, OON71622.1, pxpA, OON71602.1, OON71603.1, OON71604.1, OON71623.1 -> Transcription regulator IclR, N-terminal, and Cyclophilin-like domain superfamily
OON80959.1, OON79243.1, OON77992.1, B1H18_20150, OON76711.1 -> Bacterial transcriptional regulator
OON71600.1, OON71622.1, pxpA, OON71602.1, OON71603.1, OON71604.1 -> Mixed, incl. Cyclophilin-like domain superfamily, and Sister chromatid cohesion
B1H18_12660, OON80031.1, OON76708.1, OON76709.1, OON76710.1, pepE -> Mixed, incl. Oxoprolinase family, and Dipeptidase
OON82888.1, OON82889.1, B1H18_04855, OON82349.1, OON82350.1, OON82351.1, OON82387.1, OON80581.1, OON80582.1, OON79730.1, B1H18_13540, OON79603.1, OON79654.1, OON79714.1, OON79717.1, OON78384.1, OON76481.1, OON76436.1, OON75130.1, OON72536.1, OON72555.1, OON71806.1 -> Mixed, incl. PucR C-terminal helix-turn-helix domain, and Activator
OON82888.1, OON82889.1, B1H18_04855, OON82349.1, OON82350.1, OON82351.1, OON79730.1, B1H18_13540, OON79603.1, OON79654.1, OON78384.1, OON75130.1, OON72536.1, OON72555.1 -> Mixed, incl. Activator, and Sodium:dicarboxylate symporter
OON82888.1, OON82889.1, OON79730.1, B1H18_13540, OON79654.1, OON78384.1, OON75130.1 -> Sodium:dicarboxylate symporter, and Single cache domain 3
OON82387.1, OON79714.1, OON79717.1, OON76481.1, OON76436.1, OON71806.1 -> PucR C-terminal helix-turn-helix domain, and Suppression of autophagy
OON82881.1, OON82882.1, OON82883.1, OON72635.1, OON72636.1, OON72637.1, OON72640.1, OON71924.1, OON71925.1, OON71926.1, OON71927.1, OON71928.1 -> Mixed, incl. Helix_turn_helix ASNC type, and Ketopantoate reductase ApbA/PanE
OON82881.1, OON82882.1, OON82883.1, OON72635.1, OON72636.1, OON72637.1, OON72640.1 -> Mixed, incl. Helix_turn_helix ASNC type, and Peptidyl-tRNA hydrolase II domain superfamily
OON71924.1, OON71925.1, OON71926.1, OON71927.1, OON71928.1 -> Mixed, incl. Ketopantoate reductase ApbA/PanE, and Peptidoglycan deacetylase PgdA-like
B1H18_06205, OON81730.1, OON81731.1, OON81935.1, OON81734.1, OON81306.1, OON80028.1, OON80029.1, OON80163.1, OON72222.1, OON71878.1 -> Mixed, incl. DNA dealkylation, and Macro domain
OON81730.1, OON81731.1, OON81935.1, OON81734.1, OON72222.1, OON71878.1 -> Mixed, incl. DNA dealkylation, and Macro domain
OON82121.1, OON74948.1, OON73449.1, OON72186.1, OON71769.1 -> DJ-1/PfpI, and Cellular lactam catabolic process
